Organism: Capsella grandiflora
Source: PlantRegMap
Method: promoter motif matches that lie in conserved elements or pass the FunTFBS conservation filter

Targets with a functional binding site (FunTFBS) (12):
Cagra.6170s0002, Cagra.0925s0011, Cagra.0926s0110, Cagra.0690s0028, Cagra.2460s0022, Cagra.1671s0224, Cagra.7234s0002, Cagra.12117s0011, Cagra.0090s0004, Cagra.7865s0004, Cagra.2204s0001, Cagra.6677s0005

Targets with a motif in a conserved element (95):
Cagra.0003s0031, Cagra.0007s0036, Cagra.0026s0041, Cagra.0050s0007, Cagra.0050s0011, Cagra.0090s0014, Cagra.0133s0012, Cagra.0133s0077, Cagra.0133s0089, Cagra.0157s0006, Cagra.0316s0008, Cagra.0316s0011, Cagra.0316s0019, Cagra.0342s0014, Cagra.0380s0032, Cagra.0434s0052, Cagra.0434s0053, Cagra.0534s0040, Cagra.0534s0041, Cagra.0567s0023, Cagra.0568s0175, Cagra.0596s0060, Cagra.0635s0007, Cagra.0844s0048, Cagra.0844s0049,
Cagra.0888s0022, Cagra.0917s0072, Cagra.0926s0072, Cagra.0946s0023, Cagra.0998s0003, Cagra.1036s0001, Cagra.1036s0043, Cagra.1085s0068, Cagra.1194s0010, Cagra.1225s0028, Cagra.1225s0086, Cagra.1225s0103, Cagra.1225s0115, Cagra.1226s0012, Cagra.1365s0108, Cagra.1372s0004, Cagra.1398s0011, Cagra.14503s0004, Cagra.1504s0006, Cagra.1508s0045, Cagra.1508s0046, Cagra.1508s0136, Cagra.1629s0040, Cagra.1632s0011, Cagra.1642s0086,
Cagra.1670s0009, Cagra.1670s0027, Cagra.1670s0028, Cagra.1671s0037, Cagra.1671s0240, Cagra.1671s0255, Cagra.1671s0279, Cagra.1671s0361, Cagra.1695s0031, Cagra.17899s0006, Cagra.1884s0004, Cagra.1889s0005, Cagra.1952s0032, Cagra.1968s0049, Cagra.1995s0014, Cagra.2098s0079, Cagra.2108s0005, Cagra.2145s0003, Cagra.2495s0032, Cagra.2519s0056, Cagra.2564s0002, Cagra.2662s0005, Cagra.3166s0069, Cagra.3346s0024, Cagra.3359s0004,
Cagra.3373s0011, Cagra.3501s0164, Cagra.3517s0058, Cagra.3527s0007, Cagra.4006s0006, Cagra.4137s0030, Cagra.4214s0004, Cagra.4395s0105, Cagra.4395s0183, Cagra.5120s0003, Cagra.5414s0037, Cagra.5414s0059, Cagra.5996s0003, Cagra.6170s0015, Cagra.7167s0003, Cagra.8209s0004, Cagra.8766s0001, Cagra.8766s0002, Cagra.9616s0003, Cagra.9781s0004

Regulon: Cagra.0613s0015 targets
